Phospholipid metabolism in Nycticryphes semicollaris

Class: Lipid metabolism. Proteins placed by automatic annotation (unreviewed entries).

Member: phosphatidate phosphatase (EC 3.1.3.4); diacylglycerol diphosphate phosphatase (EC 3.6.1.75); 2-lysophosphatidate phosphatase (EC 3.1.3.106). Genes: Plpp1 (NYCSEM_R12667, A0A7L1H3D3)
  a 1,2-diacyl-sn-glycero-3-phosphate + H2O = a 1,2-diacyl-sn-glycerol + phosphate [RHEA:27429]
  an N-acylsphing-4-enine 1-phosphate + H2O = an N-acylsphing-4-enine + phosphate [RHEA:33743]
  a monoacyl-sn-glycero-3-phosphate + H2O = a monoacylglycerol + phosphate [RHEA:46736]
  1,2-dihexadecanoyl-sn-glycero-3-phosphate + H2O = 1,2-dihexadecanoyl-sn-glycerol + phosphate [RHEA:43236]
  sphing-4-enine 1-phosphate + H2O = sphing-4-enine + phosphate [RHEA:27518]
  1,2-di-(9Z-octadecenoyl)-sn-glycero-3-phosphate + H2O = 1,2-di-(9Z-octadecenoyl)-sn-glycerol + phosphate [RHEA:43244]
  N-(9Z-octadecenoyl)-ethanolamine phosphate + H2O = N-(9Z-octadecenoyl) ethanolamine + phosphate [RHEA:62160]
  (9Z)-octadecenoyl-sn-glycero-3-phosphate + H2O = (9Z-octadecenoyl)-glycerol + phosphate [RHEA:50884]
  N-(octanoyl)-sphing-4-enine-1-phosphate + H2O = N-octanoylsphing-4-enine + phosphate [RHEA:62040]
  a 1,2-diacyl-sn-glycerol 3-diphosphate + H2O = a 1,2-diacyl-sn-glycero-3-phosphate + phosphate + H(+) [RHEA:27449]
  1-(9Z-octadecenoyl)-sn-glycero-3-phosphate + H2O = 1-(9Z-octadecenoyl)-sn-glycerol + phosphate [RHEA:39835]
  a 1-acyl-sn-glycero-3-phosphate + H2O = a 1-acyl-sn-glycerol + phosphate [RHEA:33155]
  1-hexadecanoyl-2-(9Z-octadecenoyl)-sn-glycero-3-phosphate + H2O = 1-hexadecanoyl-2-(9Z-octadecenoyl)-sn-glycerol + phosphate [RHEA:41255]
Other members. Genes: Plpp4 (NYCSEM_R04056, A0A7L1HN23), Lpcat1 (NYCSEM_R08141, A0A7L1HYC7), Plpp5 (NYCSEM_R06533, A0A7L1I355)
